Sulfate assimilation in Amazona aestiva

Class: Sulfur metabolism. Proteins placed by automatic annotation (unreviewed entries).

Other members. Genes: AAES_140620 (A0A0Q3PI03), AAES_80084 (A0A0Q3TLR8)
